A KEGG organism pathway
Organism: Alistipes indistinctus (Prokaryotes > Bacteria > Bacteroidota > Alistipes)
The steps and any description are KEGG's general ones. This genome's genes are matched to them by orthology.

## Reaction sequence 1 (genes listed for only part of it)
1. Acetyl-CoA + Oxaloacetate <=> Citrate. Citrate + CoA <=> Acetyl-CoA + H2O + Oxaloacetate (R00351, EC 2.3.3.1). Catalysed by citrate synthase: AI2BBH_07040.
2. Citrate <=> cis-Aconitate. Citrate <=> cis-Aconitate + H2O (R01325, EC 4.2.1.3). Catalysed by aconitate hydratase: AI2BBH_05960.
3. cis-Aconitate <=> Isocitrate. Isocitrate <=> cis-Aconitate + H2O (R01900, EC 4.2.1.3). Catalysed by aconitate hydratase: AI2BBH_05960.
4. Isocitrate => Glyoxylate. Reaction R00479. No gene is listed for this step.
5. Acetyl-CoA + Glyoxylate => (S)-Malate. Reaction R00472 or R00473 then R10612. No gene is listed for this step.
6. (S)-Malate <=> Oxaloacetate. (S)-Malate + NAD+ <=> Oxaloacetate + NADH + H+ (R00342, EC 1.1.1.37). Catalysed by malate dehydrogenase: AI2BBH_07720, mdh (AI2BBH_14300).

## Reaction sequence 2
1. Propanoyl-CoA => (S)-Methylmalonyl-CoA. ATP + Propanoyl-CoA + HCO3- <=> ADP + Orthophosphate + (S)-Methylmalonyl-CoA (R01859, EC 6.4.1.3). Catalysed by propionyl-CoA carboxylase beta subunit: AI2BBH_01440.
2. (S)-Methylmalonyl-CoA => (R)-Methylmalonyl-CoA. (R)-Methylmalonyl-CoA <=> (S)-Methylmalonyl-CoA (R02765, EC 5.1.99.1). Catalysed by methylmalonyl-CoA/ethylmalonyl-CoA epimerase: AI2BBH_03030.
3. (R)-Methylmalonyl-CoA <=> Succinyl-CoA (R00833, EC 5.4.99.2). Catalysed by methylmalonyl-CoA mutase: AI2BBH_10130, AI2BBH_10140.

## Further reactions
* (2S)-Ethylmalonyl-CoA <=> (2R)-Ethylmalonyl-CoA (R09979, EC 5.1.99.1). Catalysed by methylmalonyl-CoA/ethylmalonyl-CoA epimerase: AI2BBH_03030.
* 2-Phosphoglycolate => Glycolate. 2-Phosphoglycolate + H2O <=> Glycolate + Orthophosphate (R01334, EC 3.1.3.18). Catalysed by phosphoglycolate phosphatase: AI2BBH_22660.
* Hydrogen peroxide => Oxygen. 2 Hydrogen peroxide <=> Oxygen + 2 H2O (R00009, EC 1.11.1.6). Catalysed by catalase: katA (AI2BBH_14310).
* Glycine => L-Serine. 5,10-Methylenetetrahydrofolate + Glycine + H2O <=> Tetrahydrofolate + L-Serine (R00945, EC 2.1.2.1). Catalysed by glycine hydroxymethyltransferase: glyA (AI2BBH_21920).
* Hydroxypyruvate => D-Glycerate. D-Glycerate + NAD+ <=> Hydroxypyruvate + NADH + H+ (R01388, EC 1.1.1.29). Catalysed by glycerate dehydrogenase: AI2BBH_08890.
* Glycine => Ammonia. Glycine + Tetrahydrofolate + NAD+ <=> 5,10-Methylenetetrahydrofolate + Ammonia + CO2 + NADH + H+ (R01221, EC 1.4.1.27). Catalysed by glycine cleavage system P protein (glycine dehydrogenase): gcvP (AI2BBH_03100); dihydrolipoyl dehydrogenase: AI2BBH_15860; glycine cleavage system T protein (aminomethyltransferase): gcvT (AI2BBH_16690); glycine cleavage system H protein: gcvH (AI2BBH_14290).
* Glycolate <=> Glyoxylate. Glycolate + NAD+ <=> Glyoxylate + NADH + H+ (R00717, EC 1.1.1.29). Catalysed by glycerate dehydrogenase: AI2BBH_08890.
* L-Glutamate => L-Glutamine. ATP + L-Glutamate + Ammonia <=> ADP + Orthophosphate + L-Glutamine (R00253, EC 6.3.1.2). Catalysed by glutamine synthetase: glnA (AI2BBH_00230), AI2BBH_21030.
* 4-Hydroxy-2-oxoglutarate <=> Pyruvate + Glyoxylate (R00470, EC 4.1.3.42). Catalysed by 2-dehydro-3-deoxyphosphogluconate aldolase / (4S)-4-hydroxy-2-oxoglutarate aldolase: AI2BBH_10730.
* Ethylene glycol <=> Glycolaldehyde. Ethylene glycol + NAD+ <=> Glycolaldehyde + NADH + H+ (R01781, EC 1.1.1.77). Catalysed by lactaldehyde reductase: AI2BBH_18140.

The pathway described above: Glyoxylate and dicarboxylate metabolism - Alistipes indistinctus
KEGG pathway ait00630
Class: Metabolism > Carbohydrate metabolism

## Modules complete in this genome
* Glycine cleavage system (M00621)
